DNA replication in Corvus brachyrhynchos

Class: Genetic information processing. Proteins placed by automatic annotation (unreviewed entries).

Member: ribonucleoside-diphosphate reductase (EC 1.17.4.1). Genes: N302_03368 (A0A091F798)
  a 2'-deoxyribonucleoside 5'-diphosphate + [thioredoxin]-disulfide + H2O = a ribonucleoside 5'-diphosphate + [thioredoxin]-dithiol [RHEA:23252]
